Pathway: Nicotinate and nicotinamide metabolism - Opitutus terrae
KEGG pathway ote00760
Organism: Opitutus terrae (Prokaryotes > Bacteria > Verrucomicrobiota > Opitutus)
The steps and any description are KEGG's general ones. This genome's genes are matched to them by orthology.
Class: Metabolism > Metabolism of cofactors and vitamins

NAD biosynthesis, aspartate => quinolinate => NAD (module M00115, complete in this genome):
1) L-Aspartate => Iminoaspartate. L-Aspartate + Oxygen <=> Iminoaspartate + Hydrogen peroxide (R00481, EC 1.4.3.16). Catalysed by L-aspartate oxidase: Oter_0787.
2) Iminoaspartate => Quinolinate. Quinolinate + 2 H2O + Orthophosphate <=> Iminoaspartate + Glycerone phosphate (R04292, EC 2.5.1.72). Catalysed by quinolinate synthase: Oter_0785.
3) Quinolinate => Nicotinate D-ribonucleotide. Nicotinate D-ribonucleotide + Diphosphate + CO2 <=> Quinolinate + 5-Phospho-alpha-D-ribose 1-diphosphate (R03348, EC 2.4.2.19). Catalysed by nicotinate-nucleotide pyrophosphorylase (carboxylating): Oter_0786.
4) Nicotinate D-ribonucleotide <=> Deamino-NAD+. ATP + Nicotinate D-ribonucleotide <=> Diphosphate + Deamino-NAD+ (R03005, EC 2.7.7.1, 2.7.7.18). Catalysed by nicotinate-nucleotide adenylyltransferase: Oter_1760; HTH-type transcriptional regulator, transcriptional repressor of NAD biosynthesis genes: Oter_2174.
5) Deamino-NAD+ => NAD+. ATP + Deamino-NAD+ + L-Glutamine + H2O <=> AMP + Diphosphate + NAD+ + L-Glutamate (R00257, EC 6.3.5.1). Catalysed by NAD+ synthase (glutamine-hydrolysing): Oter_3756, Oter_1045.

Further reactions:
  Succinate semialdehyde => Succinate. Succinate semialdehyde + NAD+ + H2O <=> Succinate + NADH + H+ (R00713, EC 1.2.1.16). Catalysed by succinate-semialdehyde dehydrogenase / glutarate-semialdehyde dehydrogenase: Oter_4244.
  Succinate semialdehyde => Succinate. Succinate semialdehyde + NADP+ + H2O <=> Succinate + NADPH + H+ (R00714, EC 1.2.1.16, 1.2.1.79). Catalysed by succinate-semialdehyde dehydrogenase / glutarate-semialdehyde dehydrogenase: Oter_4244.
  Nicotinate D-ribonucleotide <=> Nicotinate. Nicotinate D-ribonucleotide + Diphosphate + ADP + Orthophosphate <=> Nicotinate + 5-Phospho-alpha-D-ribose 1-diphosphate + ATP + H2O + H+ (R01724, EC 6.3.4.21). Catalysed by nicotinate phosphoribosyltransferase: Oter_1046, Oter_3666.
  Nicotinate D-ribonucleotide => Nicotinate D-ribonucleoside. Nicotinate D-ribonucleotide + H2O <=> Nicotinate D-ribonucleoside + Orthophosphate (R03346, EC 3.1.3.5). Catalysed by 5'/3'-nucleotidase: Oter_2412.
  Deamino-NAD+ => Nicotinate D-ribonucleotide. Deamino-NAD+ + H2O <=> AMP + Nicotinate D-ribonucleotide (R03004, EC 3.6.1.22). Catalysed by NAD+ diphosphatase: Oter_2170.
  Nicotinamide => Nicotinate. Nicotinamide + H2O <=> Nicotinate + Ammonia (R01268, EC 3.5.1.19). Catalysed by nicotinamidase/pyrazinamidase: Oter_4507, Oter_1042.
  NAD+ => Nicotinamide D-ribonucleotide. NAD+ + H2O <=> AMP + Nicotinamide D-ribonucleotide (R00103, EC 3.6.1.22). Catalysed by NAD+ diphosphatase: Oter_2170.
  Nicotinamide D-ribonucleotide <=> NAD+. ATP + Nicotinamide D-ribonucleotide <=> Diphosphate + NAD+ (R00137, EC 2.7.7.1, 2.7.7.18). Catalysed by nicotinate-nucleotide adenylyltransferase: Oter_1760; HTH-type transcriptional regulator, transcriptional repressor of NAD biosynthesis genes: Oter_2174.
  NAD+ => NADP+. ATP + NAD+ <=> ADP + NADP+ (R00104, EC 2.7.1.23). Catalysed by NAD+ kinase: Oter_2370.
  NAD+ => Nicotinamide. NAD+ + Histone N6-acetyl-L-lysine + H2O <=> Nicotinamide + Histone-L-lysine + O-Acetyl-ADP-ribose + H+ (R10633, EC 2.3.1.286). Catalysed by NAD-dependent protein deacetylase/lipoamidase: Oter_0371.
  NAD+ => Nicotinamide. NAD+ + Protein N6-acetyl-L-lysine + H2O <=> Nicotinamide + Protein lysine + O-Acetyl-ADP-ribose + H+ (R10634, EC 2.3.1.286). Catalysed by NAD-dependent protein deacetylase/lipoamidase: Oter_0371.
  NAD+ <=> NADP+. NADPH + NAD+ + H+ <=> NADP+ + NADH + H+ (R13176, EC 7.1.1.1). Catalysed by proton-translocating NAD(P)+ transhydrogenase subunit alpha: Oter_4579, Oter_4580; proton-translocating NAD(P)+ transhydrogenase subunit beta: Oter_4578.
  Nicotinamide D-ribonucleotide => Nicotinate D-ribonucleotide. Nicotinamide D-ribonucleotide + H2O <=> Nicotinate D-ribonucleotide + Ammonia (R02322, EC 3.5.1.42). Catalysed by nicotinamide-nucleotide amidase: Oter_1498.
  Nicotinamide D-ribonucleotide => Nicotinamide-beta-riboside. Nicotinamide D-ribonucleotide + H2O <=> Nicotinamide-beta-riboside + Orthophosphate (R02323, EC 3.1.3.5). Catalysed by 5'/3'-nucleotidase: Oter_2412.
  Nicotinamide-beta-riboside => Nicotinamide D-ribonucleotide. ATP + Nicotinamide-beta-riboside <=> ADP + Nicotinamide D-ribonucleotide (R02324, EC 2.7.1.22). Catalysed by HTH-type transcriptional regulator, transcriptional repressor of NAD biosynthesis genes: Oter_2174.

Modules complete in this genome:
  NAD biosynthesis, aspartate => quinolinate => NAD (M00115)
